DTMP biosynthesis via salvage pathway in Shewanella benthica KT99

Class: Pyrimidine metabolism. Proteins placed by automatic annotation (unreviewed entries).

Sub-pathway: dTMP from thymine
Step 1 of 2: thymidine phosphorylase (EC 2.4.2.4); pyrimidine-nucleoside phosphorylase (EC 2.4.2.2). Genes: deoA (KT99_17441, A9D633)
  thymidine + phosphate = 2-deoxy-alpha-D-ribose 1-phosphate + thymine [RHEA:16037]
